Gluconeogenesis in Polynucleobacter meluiroseus

Class: Carbohydrate biosynthesis. Proteins placed by automatic annotation (unreviewed entries).

Member: pyruvate, water dikinase (EC 2.7.9.2). Genes: SAMN06295945_0629 (A0A240DZ62)
  pyruvate + ATP + H2O = phosphoenolpyruvate + AMP + phosphate + 2 H(+) [RHEA:11364]
Member: glucose-6-phosphate isomerase (EC 5.3.1.9). Genes: pgi (SAMN06295945_1768, A0A240E298)
  alpha-D-glucose 6-phosphate = beta-D-fructose 6-phosphate [RHEA:11816]
Member: triose-phosphate isomerase (EC 5.3.1.1). Genes: tpiA (SAMN06295945_0767, A0A240DZP1)
  D-glyceraldehyde 3-phosphate = dihydroxyacetone phosphate [RHEA:18585]
